Pathway: Caprolactam degradation - Symmachiella dynata
KEGG pathway sdyn00930
Organism: Symmachiella dynata (Prokaryotes > Bacteria > Planctomycetota > Symmachiella)
Genes are placed on KEGG's reference pathway by orthology. The organism may not use every step.
Class: Metabolism > Xenobiotics biodegradation and metabolism

## Reactions
epsilon-Caprolactone => 6-Hydroxyhexanoic acid. epsilon-Caprolactone + H2O <=> 6-Hydroxyhexanoic acid (R03751, EC 3.1.1.17). Catalysed by gluconolactonase: gnl_1 (Mal52_19640), gnl_2 (Mal52_24720), gnl_3 (Mal52_32710), gnl_4 (Mal52_40440), gnl_5 (Mal52_41980), gnl_6 (Mal52_51760).
5-Carboxy-2-pentenoyl-CoA => (3S)-3-Hydroxyadipyl-CoA. 5-Carboxy-2-pentenoyl-CoA + H2O <=> (3S)-3-Hydroxyadipyl-CoA (R06942, EC 4.2.1.17). Catalysed by 3-hydroxyacyl-CoA dehydrogenase / enoyl-CoA hydratase / 3-hydroxybutyryl-CoA epimerase: fadJ (Mal52_55210); 3-hydroxyacyl-CoA dehydrogenase / enoyl-CoA hydratase / 3-hydroxybutyryl-CoA epimerase / enoyl-CoA isomerase: fadB_1 (Mal52_47140), fadB_2 (Mal52_53190).
(3S)-3-Hydroxyadipyl-CoA => 3-Oxoadipyl-CoA. (3S)-3-Hydroxyadipyl-CoA + NAD+ <=> 3-Oxoadipyl-CoA + NADH + H+ (R06941, EC 1.1.1.35). Catalysed by 3-hydroxyacyl-CoA dehydrogenase / enoyl-CoA hydratase / 3-hydroxybutyryl-CoA epimerase: fadJ; 3-hydroxyacyl-CoA dehydrogenase / enoyl-CoA hydratase / 3-hydroxybutyryl-CoA epimerase / enoyl-CoA isomerase: fadB_1, fadB_2.
